Gut microbiome atlas model msp_1626: Reactions with no subsystem (part 2 of 2)
Organism: unclassified Oscillospiraceae (metagenomic species pangenome msp_1626)
305 reactions.

151. L-iditol:NAD+ 2-oxidoreductase, EC 1.1.1.14
   NADH + H+ + L-Sorbose -> NAD + L-Iditol  (cytosol)

152. di-trans,poly-cis-decaprenyl-diphosphate:isopentenyl-diphosphate, EC 2.5.1.31
   Isopentenyldiphosphate + all trans Decaprenyl diphosphate -> PPi + Bactoprenyl diphosphate  (cytosol)

153. murein polymerizing transglycosylase 2 (three linked units)
   Undecaprenyl-diphospho-N-acetylmuramoyl--N-acetylglucosamine-L-ala-D-glu-meso-2-6-diaminopimeloyl-D-ala-D-ala + two linked disacharide pentapeptide murein units (uncrosslinked, middle of chain) <-> Bactoprenyl diphosphate + three linked disacharide pentapeptide murein units (uncrosslinked, middle of chain)  (cytosol)

154. murein crosslinking transpeptidase 1A:(A2pm->D-ala) (periplasm)
   three linked disacharide pentapeptide murein units (uncrosslinked, middle of chain) <-> 2 D-Alanine + three disacharide linked murein units (pentapeptide crosslinked tetrapeptide (A2pm->D-ala) tetrapeptide corsslinked tetrapeptide (A2pm->D-ala)) (middle of chain)  (cytosol)

155. murein D,D-carboxypeptidase (murein5px4p) (periplasm), EC 3.4.16.4
   H2O + two disacharide linked murein units, pentapeptide crosslinked tetrapeptide (A2pm->D-ala) (middle of chain) <-> D-Alanine + two disacharide linked murein units, tetrapeptide corsslinked tetrapeptide (A2pm->D-ala) (middle of chain)  (cytosol)

156. murein D,D-carboxypeptidase (murein5px4px4p) (periplasm), EC 3.4.16.4
   H2O + three disacharide linked murein units (pentapeptide crosslinked tetrapeptide (A2pm->D-ala) tetrapeptide corsslinked tetrapeptide (A2pm->D-ala)) (middle of chain) <-> D-Alanine + three disacharide linked murein units (tetrapeptide crosslinked tetrapeptide (A2pm->D-ala) & tetrapeptide corsslinked tetrapeptide (A2pm->D-ala)) (middle of chain)  (cytosol)

157. murein D,D-carboxypeptidase (murein5p5p) (periplasm), EC 3.4.16.4
   H2O + two linked disacharide pentapeptide murein units (uncrosslinked, middle of chain) <-> D-Alanine + two linked disacharide pentapeptide and tetrapeptide murein units (uncrosslinked, middle of chain)  (cytosol)

158. murein D,D-carboxypeptidase (murein5p4p) (periplasm), EC 3.4.16.4
   H2O + two linked disacharide pentapeptide and tetrapeptide murein units (uncrosslinked, middle of chain) <-> D-Alanine + two linked disacharide tetrapeptide murein units (uncrosslinked, middle of chain)  (cytosol)

159. murein D,D-carboxypeptidase (murein5p3p) (periplasm), EC 3.4.16.4
   H2O + two linked disacharide pentapeptide and tripeptide murein units (uncrosslinked, middle of chain) <-> D-Alanine + two linked disacharide tetrapeptide and tripeptide murein units (uncrosslinked, middle of chain)  (cytosol)

160. murein L,D-carboxypeptidase (murein4p3p) (periplasm), EC 3.4.17.13
   H2O + two linked disacharide tetrapeptide and tripeptide murein units (uncrosslinked, middle of chain) <-> D-Alanine + two linked disacharide tripeptide murein units (uncrosslinked, middle of chain)  (cytosol)

161. murein D,D-endopeptidase (murein5px4p) (periplasm)
   H2O + two disacharide linked murein units, pentapeptide crosslinked tetrapeptide (A2pm->D-ala) (middle of chain) <-> two linked disacharide pentapeptide and tetrapeptide murein units (uncrosslinked, middle of chain)  (cytosol)

162. 5'-ribonucleotide phosphohydrolase, EC 3.1.3.5
   H2O + 5'-Ribonucleotide -> Phosphate + H+ + Ribonucleoside  (cytosol)

163. FACOAL140(ISO), EC 6.2.1.3
   ATP + CoA + H+ + fa1 -> PPi + AMP + fa1coa  (cytosol)

164. FACOAL150(anteiso), EC 6.2.1.3
   ATP + CoA + H+ + fa4 -> PPi + AMP + fa4coa  (cytosol)

165. FACOAL150(ISO), EC 6.2.1.3
   ATP + CoA + H+ + fa3 -> PPi + AMP + fa3coa  (cytosol)

166. FACOAL160(ISO), EC 6.2.1.3
   ATP + CoA + H+ + fa6 -> PPi + AMP + fa6coa  (cytosol)

167. FACOAL170(anteiso), EC 6.2.1.3
   ATP + CoA + H+ + fa12 -> PPi + AMP + fa12coa  (cytosol)

168. FACOAL170(ISO), EC 6.2.1.3
   ATP + CoA + H+ + fa11 -> PPi + AMP + fa11coa  (cytosol)

169. cysteine synthase (Thiosulfate), EC 4.2.99.8, 2.5.1.47, 2.5.1.49
   H2S2O3 + O-Acetyl-L-serine + trdrd -> Acetate + Sulfite + L-Cysteine + trdox  (cytosol)

170. phosphopantothenate-cysteine ligase, EC 6.3.2.5
   CTP + L-Cysteine + 4-phosphopantothenate -> Phosphate + H+ + CDP + (R)-4'-Phosphopantothenoyl-L-cysteine  (cytosol)

171. Chloride:hydrogen-peroxide oxidoreductase, EC 1.11.1.10
   H2O2 + 2 Cl- + 2 RH <-> 2 H2O + 2 RCl  (cytosol)

172. chloride:hydrogen-peroxide oxidoreductase, EC 1.11.1.10
   H2O2 + Cl- + RH <-> 2 H2O + RCl  (cytosol)

173. primary_alcohol:NADP+ oxidoreductase, EC 1.1.1.2, 1.1.1.71
   NADPH + H+ + RCHO -> NADP + 1-Alcohol  (cytosol)

174. 2-Lysophosphatidylcholine acylhydrolase, EC 3.1.1.5
   2 H2O + Lecithin -> 2 Carboxylic acid + 2 H+ + Glycerophosphocholine  (cytosol)

175. NADH:ubiquinone oxidoreductase, EC 1.6.5.3
   NADH + H+ + Q -> NAD + QH2  (cytosol)

176. ATP:N-acyl-D-mannosamine 6-phosphotransferase, EC 2.7.1.60
   ATP + N-Acyl-D-mannosamine -> ADP + N-Acyl-D-mannosamine 6-phosphate  (cytosol)

177. tRNA-uridine uracilmutase, EC 5.4.99.12
   tRNA uridine -> tRNA pseudouridine  (cytosol)

178. (S)-2-haloacid halidohydrolase, EC 3.8.1.2, 3.8.1.10
   H2O + (S)-2-Haloacid <-> 2 H+ + Halide + (R)-2-Hydroxyacid  (cytosol)

179. S-(2-Hydroxyacyl)glutathione hydrolase, EC 3.1.2.6
   H2O + S-(2-Hydroxyacyl)glutathione -> GSH + 2-Hydroxy carboxylate  (cytosol)

180. Biotin:apo-[acetyl-CoA:carbondioxide ligase (ADP-forming)] ligase, EC 6.3.4.15
   ATP + H+ + BIOT + Apo-[acetyl-CoA carboxylase] -> PPi + AMP + Holo-[acetyl-CoA carboxylase]  (cytosol)

181. Formate acetyltransferase-glycine, EC 1.97.1.4
   S-Adenosyl-L-methionine + Dihydroflavodoxin + [Formate C-acetyltransferase]-glycine <-> L-Methionine + 5'-Deoxyadenosine + Flavodoxin semiquinone + [Formate C-acetyltransferase]-glycin-2-yl radical  (cytosol)

182. Formyl-L-methionyl peptide amidohydrolase, EC 3.5.1.88
   H2O + Formyl-L-methionyl peptide <-> Formate + H+ + Methionyl peptide  (cytosol)

183. rubredoxin:superoxide oxidoreductase, EC 1.15.1.2
   2 H+ + O2- + Reduced rubredoxin <-> H2O2 + Oxidized rubredoxin  (cytosol)

184. rxn07056, EC 3.5.1.1, 3.5.1.2, 3.5.1.3, 3.5.1.4, 3.5.1.5, 3.5.1.6, 3.5.1.12, 3.5.1.19, 3.5.1.20, 3.5.1.29, 3.5.1.30, 3.5.1.35, 3.5.1.38, 3.5.1.42, 3.5.1.43, 3.5.1.44
   H2O + Amide -> NH3 + Carboxylic acid  (cytosol)

185. rxn07059, EC 3.5.3.5, 3.5.3.6, 3.5.3.9, 3.5.3.12, 3.5.3.13
   NH3 + Amide -> H2O + H+ + Amidines  (cytosol)

186. n-alkanal:NAD+ 2-oxidoreductase, EC 1.3.1.74
   NAD + n-Alkanal <-> NADH + H+ + Alk-2-enal  (cytosol)

187. n-alkanal:NADP+ 2-oxidoreductase, EC 1.3.1.74
   NADP + n-Alkanal <-> NADPH + H+ + Alk-2-enal  (cytosol)

188. 3-oxoacyl-[acyl-carrier-protein] reductase (n-C12:1), EC 1.1.1.100
   NADPH + H+ + 3-oxo-cis-dodec-5-enoyl-[acyl-carrier protein] -> NADP + (R)-3-hydroxy-cis-dodec-5-enoyl-[acyl-carrier protein]  (cytosol)

189. 3-oxoacyl-[acyl-carrier-protein] reductase (n-C14:1), EC 1.1.1.100
   NADPH + H+ + 3-oxo-cis-myristol-7-eoyl-[acyl-carrier protein] -> NADP + (R)-3-hydroxy-cis-myristol-7-eoyl-[acyl-carrier protein]  (cytosol)

190. 3-oxoacyl-[acyl-carrier-protein] reductase (n-C16:1), EC 1.1.1.100
   NADPH + H+ + 3-oxo-cis-palm-9-eoyl-[acyl-carrier protein] -> NADP + (R)-3-hydroxy-cis-palm-9-eoyl-[acyl-carrier protein]  (cytosol)

191. 3-oxoacyl-[acyl-carrier-protein] reductase (n-C18:0), EC 1.1.1.100
   NADPH + H+ + 3-Oxooctadecanoyl-[acyl-carrier protein] -> NADP + R-3-Hydroxyoctadecanoyl-acyl-carrierprotein-  (cytosol)

192. 3-oxoacyl-[acyl-carrier-protein] reductase (n-C18:1), EC 1.1.1.100
   NADPH + H+ + 3-oxo-cis-vacc-11-enoyl-[acyl-carrier protein] -> NADP + (R)-3-hydroxy-cis-vacc-11-enoyl-[acyl-carrier protein]  (cytosol)

193. 3-oxoacyl-[acyl-carrier-protein] reductase (n-C4:0), EC 1.1.1.100
   NADPH + H+ + Acetoacetyl-ACP -> NADP + (R)-3-Hydroxyacyl-[acyl-carrier protein]  (cytosol)

194. diacylglycerol kinase (n-C12:0), EC 2.7.1.107
   ATP + 1,2-Diacyl-sn-glycerol didodecanoyl -> ADP + 1,2-didodecanoyl-sn-glycerol 3-phosphate  (cytosol)

195. diacylglycerol kinase (n-C14:0), EC 2.7.1.107
   ATP + 1,2-Diacyl-sn-glycerol ditetradecanoyl -> ADP + 1,2-ditetradecanoyl-sn-glycerol 3-phosphate  (cytosol)

196. diacylglycerol kinase (n-C14:1), EC 2.7.1.107
   ATP + 1,2-Diacyl-sn-glycerol ditetradec-7-enoyl -> ADP + 1,2-ditetradec-7-enoyl-sn-glycerol 3-phosphate  (cytosol)

197. diacylglycerol kinase (n-C16:0), EC 2.7.1.107
   ATP + 1,2-Diacyl-sn-glycerol dihexadecanoyl -> ADP + 1,2-dihexadecanoyl-sn-glycerol 3-phosphate  (cytosol)

198. diacylglycerol kinase (n-C16:1), EC 2.7.1.107
   ATP + 1,2-Diacyl-sn-glycerol dihexadec-9-enoyl -> ADP + 1,2-dihexadec-9-enoyl-sn-glycerol 3-phosphate  (cytosol)

199. diacylglycerol kinase (n-C18:0), EC 2.7.1.107
   ATP + 1,2-Diacyl-sn-glycerol dioctadecanoyl -> ADP + 1,2-dioctadecanoyl-sn-glycerol 3-phosphate  (cytosol)

200. diacylglycerol kinase (n-C18:1), EC 2.7.1.107
   ATP + 1,2-Diacyl-sn-glycerol dioctadec-11-enoyl -> ADP + 1,2-dioctadec-11-enoyl-sn-glycerol 3-phosphate  (cytosol)

201. fatty-acid-CoA ligase (decanoate transport via vectoral Co-A coupling), EC 6.2.1.3
   ATP + CoA + H+ + Decanoate -> PPi + AMP + Decanoyl-CoA  (cytosol)

202. fatty-acid-CoA ligase (hexanoate transport via vectoral Co-A coupling), EC 6.2.1.3
   ATP + CoA + H+ + Hexanoate -> PPi + AMP + Hexanoyl-CoA  (cytosol)

203. fatty-acid-CoA ligase (octanoate transport via vectoral Co-A coupling), EC 6.2.1.3
   ATP + CoA + H+ + octanoate -> PPi + AMP + Octanoyl-CoA  (cytosol)

204. Glycerophosphodiester phosphodiesterase (Glycerophosphoserine), EC 3.1.4.46
   H2O + Glycerophosphoserine -> L-Serine + Glycerol-3-phosphate  (cytosol)

205. Lysophospholipase L1 (2-acylglycerophosphoethanolamine, n-C12:0) (periplasm), EC 3.1.1.5
   H2O + 1-Acyl-sn-glycero-3-phosphoethanolamine dodecanoyl -> H+ + Glycerophosphoethanolamine + ddca  (cytosol)

206. Lysophospholipase L1 (2-acylglycerophosphoethanolamine, n-C14:0) (periplasm), EC 3.1.1.5
   H2O + 1-Acyl-sn-glycero-3-phosphoethanolamine tetradecanoyl -> H+ + Glycerophosphoethanolamine + Myristic acid  (cytosol)

207. Lysophospholipase L1 (2-acylglycerophosphoethanolamine, n-C14:1) (periplasm), EC 3.1.1.5
   H2O + 1-Acyl-sn-glycero-3-phosphoethanolamine tetradec-7-enoyl -> H+ + Glycerophosphoethanolamine + tetradecenoate  (cytosol)

208. Lysophospholipase L1 (2-acylglycerophosphoethanolamine, n-C16:0) (periplasm), EC 3.1.1.5
   H2O + 1-Acyl-sn-glycero-3-phosphoethanolamine hexadecanoyl -> H+ + Palmitate + Glycerophosphoethanolamine  (cytosol)

209. Lysophospholipase L1 (2-acylglycerophosphoethanolamine, n-C16:1) (periplasm), EC 3.1.1.5
   H2O + 1-Acyl-sn-glycero-3-phosphoethanolamine hexadec-9-enoyl -> H+ + Glycerophosphoethanolamine + hexadecenoate  (cytosol)

210. Lysophospholipase L1 (2-acylglycerophosphoethanolamine, n-C18:0) (periplasm), EC 3.1.1.5
   H2O + H+ + L-2-Lysophosphatidylethanolamine -> Glycerophosphoethanolamine + ocdca  (cytosol)

211. Lysophospholipase L1 (2-acylglycerophosphoethanolamine, n-C18:1) (periplasm), EC 3.1.1.5
   H2O + L-2-Lysophosphatidylethanolamine -> H+ + Glycerophosphoethanolamine + octadecenoate  (cytosol)

212. Lysophospholipase L1 (2-acylglycerophosphoglycerol, n-C12:0) (periplasm), EC 3.1.1.5
   H2O + 1-Acyl-sn-glycero-3-phosphoglycerol dodecanoyl -> H+ + ddca + Glycerophosphoglycerol  (cytosol)

213. Glycerophosphodiester phosphodiesterase (Glycerophosphoglycerol), EC 3.1.4.46
   H2O + Glycerophosphoglycerol -> Glycerol-3-phosphate + Glycerol  (cytosol)

214. Lysophospholipase L1 (2-acylglycerophosphoglycerol, n-C14:0) (periplasm), EC 3.1.1.5
   H2O + 1-Acyl-sn-glycero-3-phosphoglycerol tetradecanoyl -> H+ + Glycerophosphoglycerol + Myristic acid  (cytosol)

215. Lysophospholipase L1 (2-acylglycerophosphoglycerol, n-C14:1) (periplasm), EC 3.1.1.5
   H2O + 1-Acyl-sn-glycero-3-phosphoglycerol tetradec-7-enoyl -> H+ + Glycerophosphoglycerol + tetradecenoate  (cytosol)

216. Lysophospholipase L1 (2-acylglycerophosphoglycerol, n-C16:0) (periplasm), EC 3.1.1.5
   H2O + 1-Acyl-sn-glycero-3-phosphoglycerol hexadecanoyl -> H+ + Palmitate + Glycerophosphoglycerol  (cytosol)

217. Lysophospholipase L1 (2-acylglycerophosphoglycerol, n-C16:1) (periplasm), EC 3.1.1.5
   H2O + 1-Acyl-sn-glycero-3-phosphoglycerol hexadec-9-enoyl -> H+ + Glycerophosphoglycerol + hexadecenoate  (cytosol)

218. Lysophospholipase L1 (2-acylglycerophosphoglycerol, n-C18:0) (periplasm), EC 3.1.1.5
   H2O + 1-Acyl-sn-glycero-3-phosphoglycerol octadecanoyl -> H+ + ocdca + Glycerophosphoglycerol  (cytosol)

219. Lysophospholipase L1 (2-acylglycerophosphoglycerol, n-C18:1) (periplasm), EC 3.1.1.5
   H2O + 1-Acyl-sn-glycero-3-phosphoglycerol octadec-11-enoyl -> H+ + Glycerophosphoglycerol + octadecenoate  (cytosol)

220. Lysophospholipase L2 (2-acylglycerophosphotidate, n-C12:0), EC 3.1.1.5
   H2O + 2-dodecanoyl-sn-glycerol 3-phosphate -> H+ + Glycerol-3-phosphate + ddca  (cytosol)

221. Lysophospholipase L2 (2-acylglycerophosphotidate, n-C14:0), EC 3.1.1.5
   H2O + 2-tetradecanoyl-sn-glycerol 3-phosphate -> H+ + Glycerol-3-phosphate + Myristic acid  (cytosol)

222. Lysophospholipase L2 (2-acylglycerophosphotidate, n-C14:1), EC 3.1.1.5
   H2O + 2-tetradec-7-enoyl-sn-glycerol 3-phosphate -> H+ + Glycerol-3-phosphate + tetradecenoate  (cytosol)

223. Lysophospholipase L2 (2-acylglycerophosphotidate, n-C16:0), EC 3.1.1.5
   H2O + 2-hexadecanoyl-sn-glycerol 3-phosphate -> H+ + Glycerol-3-phosphate + Palmitate  (cytosol)

224. Lysophospholipase L2 (2-acylglycerophosphotidate, n-C16:1), EC 3.1.1.5
   H2O + 2-hexadec-9-enoyl-sn-glycerol 3-phosphate -> H+ + Glycerol-3-phosphate + hexadecenoate  (cytosol)

225. Lysophospholipase L2 (2-acylglycerophosphotidate, n-C18:0), EC 3.1.1.5
   H2O + 2-octadecanoyl-sn-glycerol 3-phosphate -> H+ + Glycerol-3-phosphate + ocdca  (cytosol)

226. Lysophospholipase L2 (2-acylglycerophosphotidate, n-C18:1), EC 3.1.1.5
   H2O + 2-octadec-11-enoyl-sn-glycerol 3-phosphate -> H+ + Glycerol-3-phosphate + octadecenoate  (cytosol)

227. Lysophospholipase L2 (2-acylglycerophosphoethanolamine, n-C12:0), EC 3.1.1.5
   H2O + 2-Acyl-sn-glycero-3-phosphoethanolamine dodecanoyl -> H+ + Glycerophosphoethanolamine + ddca  (cytosol)

228. Lysophospholipase L2 (2-acylglycerophosphoethanolamine, n-C14:0), EC 3.1.1.5
   H2O + 2-Acyl-sn-glycero-3-phosphoethanolamine tetradecanoyl -> H+ + Glycerophosphoethanolamine + Myristic acid  (cytosol)

229. Lysophospholipase L2 (2-acylglycerophosphoethanolamine, n-C14:1), EC 3.1.1.5
   H2O + 2-Acyl-sn-glycero-3-phosphoethanolamine tetradec-7-enoyl -> H+ + Glycerophosphoethanolamine + tetradecenoate  (cytosol)

230. Lysophospholipase L2 (2-acylglycerophosphoethanolamine, n-C16:0), EC 3.1.1.5
   H2O + 2-Acyl-sn-glycero-3-phosphoethanolamine (n-C16:0) -> H+ + Palmitate + Glycerophosphoethanolamine  (cytosol)

231. Lysophospholipase L2 (2-acylglycerophosphoethanolamine, n-C16:1), EC 3.1.1.5
   H2O + 2-Acyl-sn-glycero-3-phosphoethanolamine hexadec-9-enoyl -> H+ + Glycerophosphoethanolamine + hexadecenoate  (cytosol)

232. Lysophospholipase L2 (2-acylglycerophosphoethanolamine, n-C18:0), EC 3.1.1.5
   H2O + 2-Acyl-sn-glycero-3-phosphoethanolamine (n-C18:0) -> H+ + Glycerophosphoethanolamine + ocdca  (cytosol)

233. Lysophospholipase L2 (2-acylglycerophosphoethanolamine, n-C18:1), EC 3.1.1.5
   H2O + 2-Acyl-sn-glycero-3-phosphoethanolamine octadec-11-enoyl -> H+ + Glycerophosphoethanolamine + octadecenoate  (cytosol)

234. Lysophospholipase L2 (2-acylglycerophosphoglycerol, n-C12:0), EC 3.1.1.5
   H2O + 2-Acyl-sn-glycero-3-phosphoglycerol dodecanoyl -> H+ + ddca + Glycerophosphoglycerol  (cytosol)

235. Lysophospholipase L2 (2-acylglycerophosphoglycerol, n-C14:0), EC 3.1.1.5
   H2O + 2-Acyl-sn-glycero-3-phosphoglycerol tetradecanoyl -> H+ + Glycerophosphoglycerol + Myristic acid  (cytosol)

236. Lysophospholipase L2 (2-acylglycerophosphoglycerol, n-C14:1), EC 3.1.1.5
   H2O + 2-Acyl-sn-glycero-3-phosphoglycerol tetradec-7-enoyl -> H+ + Glycerophosphoglycerol + tetradecenoate  (cytosol)

237. Lysophospholipase L2 (2-acylglycerophosphoglycerol, n-C16:0), EC 3.1.1.5
   H2O + 2-Acyl-sn-glycero-3-phosphoglycerol hexadecanoyl -> H+ + Palmitate + Glycerophosphoglycerol  (cytosol)

238. Lysophospholipase L2 (2-acylglycerophosphoglycerol, n-C16:1), EC 3.1.1.5
   H2O + 2-Acyl-sn-glycero-3-phosphoglycerol hexadec-9-enoyl -> H+ + Glycerophosphoglycerol + hexadecenoate  (cytosol)

239. Lysophospholipase L2 (2-acylglycerophosphoglycerol, n-C18:0), EC 3.1.1.5
   H2O + 2-Acyl-sn-glycero-3-phosphoglycerol octadecanoyl -> H+ + ocdca + Glycerophosphoglycerol  (cytosol)

240. Lysophospholipase L2 (2-acylglycerophosphoglycerol, n-C18:1), EC 3.1.1.5
   H2O + 2-Acyl-sn-glycero-3-phosphoglycerol octadec-11-enoyl -> H+ + Glycerophosphoglycerol + octadecenoate  (cytosol)

241. Lysyl-tRNA synthetase, EC 6.1.1.6
   ATP + L-Lysine + H+ + tRNA(Lys) -> PPi + AMP + L-Lysine-tRNA (Lys)  (cytosol)

242. murein L,D-carboxypeptidase (murein5px4p) (periplasm), EC 3.4.17.13
   H2O + two disacharide linked murein units, pentapeptide crosslinked tetrapeptide (A2pm->D-ala) (middle of chain) <-> Ala-Ala + two disacharide linked murein units, tripeptide crosslinked tetrapeptide (A2pm->D-ala) (middle of chain)  (cytosol)

243. murein L,D-carboxypeptidase (murein5p5p) (periplasm), EC 3.4.17.13
   H2O + two linked disacharide pentapeptide murein units (uncrosslinked, middle of chain) <-> Ala-Ala + two linked disacharide pentapeptide and tripeptide murein units (uncrosslinked, middle of chain)  (cytosol)

244. 5'-nucleotidase (dIMP), EC 3.1.3.5
   H2O + dIMP -> Phosphate + H+ + Deoxyinosine  (cytosol)

245. nucleoside-triphosphatase (dITP), EC 3.6.1.15
   H2O + dITP -> Phosphate + H+ + dIDP  (cytosol)

246. nucleoside-triphosphatase (XTP), EC 3.6.1.15
   H2O + XTP -> Phosphate + H+ + XDP  (cytosol)

247. L-sorbitol dehydrogenase (L-sorbose-producing), EC 1.1.1.14
   NADH + H+ + L-Sorbose -> NAD + D-Gulitol  (cytosol)

248. 1,4-alpha-glucan branching enzyme, EC 2.4.1.18
   Amylose <-> Glycogen  (cytosol)

249. cpd00155 phosphorylase, EC 2.4.1.1
   Phosphate + H+ + Glycogen <-> Glucose-1-phosphate + glycogen(n-1)  (cytosol)

250. glycogen phosphorylase, EC 2.4.1.1
   Phosphate + H+ + branching glycogen <-> Glucose-1-phosphate + glycogen(n-1)branch  (cytosol)

251. glycogen synthase (ADPGlc), EC 2.4.1.21
   ADPglucose + glycogen(n-1) <-> ADP + Glycogen  (cytosol)

252. 1,4-alpha-glucan branching enzyme (glycogen -> bglycogen), EC 2.4.1.18
   Glycogen <-> branching glycogen  (cytosol)

253. glutamate-5-semialdehyde dehydrogenase, EC 1.2.1.41
   NADH + L-Glutamyl 5-phosphate <-> NAD + Phosphate + L-Glutamate5-semialdehyde  (cytosol)

254. fatty-acid--CoA ligase (n-C26:0), peroxisomal, EC 6.2.1.3
   ATP + CoA + H+ + hexacosanoate -> PPi + AMP + Hexacosanoyl-CoA  (cytosol)

255. fatty-acid--CoA ligase (n-C24:0), peroxisomal, EC 6.2.1.3
   ATP + CoA + H+ + tetracosanoate -> PPi + AMP + Lignoceroyl-CoA  (cytosol)

256. fatty-acid--CoA ligase (octadecynoate), EC 6.2.1.3
   ATP + CoA + H+ + octadecynoate -> PPi + AMP + Octadecynoyl-CoA  (cytosol)

257. nucleoside-triphosphatase (dGTP), EC 3.6.1.15
   H2O + dGTP -> Phosphate + H+ + dGDP  (cytosol)

258. rxn90002, EC 2.7.2.3
   H+ + 3-Phosphoglycerate + dGTP <-> 1,3-Bisphospho-D-glycerate + dGDP  (cytosol)

259. rxn90003, EC 2.7.2.3
   H+ + dATP + 3-Phosphoglycerate <-> dADP + 1,3-Bisphospho-D-glycerate  (cytosol)

260. mevalonate kinase (ctp), EC 2.7.1.36
   CTP + Mevalonic acid -> CDP + 5-phosphomevalonate  (cytosol)

261. 4-amino-5-hydroxymethyl-2-methylpyrimidine synthetase
   AIR -> Phosphate + Glycolaldehyde + Toxopyrimidine  (cytosol)

262. alpha-amylase, EC 3.2.1.1
   Starch <-> Dextrin  (cytosol)

263. fatty-acid--CoA ligase (Iso-C16:1), EC 6.2.1.3
   ATP + CoA + Fatty acid (Iso-C16:1) -> PPi + AMP + Iso-C16:1 CoA  (cytosol)

264. fatty-acid--CoA ligase (anteiso-C17:1), EC 6.2.1.3
   ATP + CoA + Fatty acid (Anteiso-C17:1) -> PPi + AMP + Anteiso-C17:1 CoA  (cytosol)

265. fatty-acid--CoA ligase (Iso-C17:1), EC 6.2.1.3
   ATP + CoA + Fatty acid (Iso-C17:1) -> PPi + AMP + Iso-C17:1 CoA  (cytosol)

266. NAD kinase (dTTP), EC 2.7.1.23
   NAD + TTP -> NADP + dTDP  (cytosol)

267. CDP-glycerol:poly(glycerophosphate) glycerophosphotransferase, EC 2.7.8.12
   45 CDPglycerol + N-Acetyl-beta-D-mannosaminyl-1,4-N-acetyl-D- glucosaminyldiphosphoundecaprenol -> 45 CMP + Prenol-45n teichoic acid  (cytosol)

268. isoheptadecanoyl-Diacylglycerol kinase, EC 2.7.1.107
   ATP + 1,2-Diisoheptadecanoyl-sn-glycerol -> ADP + 1,2-diisoheptadecanoyl-sn-glycerol 3-phosphate  (cytosol)

269. anteisoheptadecanoyl-Diacylglycerol kinase, EC 2.7.1.107
   ATP + 1,2-Dianteisoheptadecanoyl-sn-glycerol -> ADP + 1,2-dianteisoheptadecanoyl-sn-glycerol 3-phosphate  (cytosol)

270. isotetradecanoyl-Diacylglycerol kinase, EC 2.7.1.107
   ATP + 1,2-Diisotetradecanoyl-sn-glycerol -> ADP + 1,2-diisotetradecanoyl-sn-glycerol 3-phosphate  (cytosol)

271. isopentadecanoyl-Diacylglycerol kinase, EC 2.7.1.107
   ATP + 1,2-Diisopentadecanoyl-sn-glycerol -> ADP + 1,2-diisopentadecanoyl-sn-glycerol 3-phosphate  (cytosol)

272. anteisopentadecanoyl-Diacylglycerol kinase, EC 2.7.1.107
   ATP + 1,2-Dianteisopentadecanoyl-sn-glycerol -> ADP + 1,2-dianteisopentadecanoyl-sn-glycerol 3-phosphate  (cytosol)

273. isohexadecanoyl-Diacylglycerol kinase, EC 2.7.1.107
   ATP + 1,2-Diisohexadecanoyl-sn-glycerol -> ADP + 1,2-diisohexadecanoyl-sn-glycerol 3-phosphate  (cytosol)

274. palmitoyl-lipoteichoic acid synthesis (n=24), linked, unsubstituted, EC 2.7.8.12
   24 CDPglycerol + Diglucosyl-1,2 dipalmitoylglycerol -> 24 CMP + Palmitoyllipoteichoic acid (n=24), linked, unsubstituted  (cytosol)

275. myristoyl-lipoteichoic acid synthesis (n=24), linked, unsubstituted, EC 2.7.8.12
   24 CDPglycerol + Diglucosyl-1,2 dimyristoylglycerol -> 24 CMP + Myristoyllipoteichoic acid (n=24), linked, unsubstituted  (cytosol)

276. stearoyl-lipoteichoic acid synthesis (n=24), linked, unsubstituted, EC 2.7.8.12
   24 CDPglycerol + Diglucosyl-1,2 distearoylglycerol -> 24 CMP + Stearoyllipoteichoic acid (n=24), linked, unsubstituted  (cytosol)

277. isoheptadecanoyl-lipoteichoic acid synthesis (n=24), linked, unsubstituted, EC 2.7.8.12
   24 CDPglycerol + Diglucosyl-1,2 diisoheptadecanoylglycerol -> 24 CMP + Isoheptadecanoyllipoteichoic acid (n=24), linked, unsubstituted  (cytosol)

278. anteisoheptadecanoyl-lipoteichoic acid synthesis (n=24), linked, unsubstituted, EC 2.7.8.12
   24 CDPglycerol + Diglucosyl-1,2 dianteisoheptadecanoylglycerol -> 24 CMP + Anteisoheptadecanoyllipoteichoic acid (n=24), linked, unsubstituted  (cytosol)

279. isotetradecanoyl-lipoteichoic acid synthesis (n=24), linked, unsubstituted, EC 2.7.8.12
   24 CDPglycerol + Diglucosyl-1,2 diisotetradecanoylglycerol -> 24 CMP + Isotetradecanoyllipoteichoic acid (n=24), linked, unsubstituted  (cytosol)

280. isopentadecanoyl-lipoteichoic acid synthesis (n=24), linked, unsubstituted, EC 2.7.8.12
   24 CDPglycerol + Diglucosyl-1,2 diisopentadecanoylglycerol -> 24 CMP + Isopentadecanoyllipoteichoic acid (n=24), linked, unsubstituted  (cytosol)

281. anteisopentadecanoyl-lipoteichoic acid synthesis (n=24), linked, unsubstituted, EC 2.7.8.12
   24 CDPglycerol + Diglucosyl-1,2 dianteisopentadecanoylglycerol -> 24 CMP + Anteisopentadecanoyllipoteichoic acid (n=24), linked, unsubstituted  (cytosol)

282. isohexadecanoyl-lipoteichoic acid synthesis (n=24), linked, unsubstituted, EC 2.7.8.12
   24 CDPglycerol + Diglucosyl-1,2 diisohexadecanoylglycerol -> 24 CMP + Isohexadecanoyllipoteichoic acid (n=24), linked, unsubstituted  (cytosol)

283. fatty-acid--CoA ligase (Iso-C14:0), EC 6.2.1.3
   ATP + CoA + H+ + fa1 -> PPi + AMP + Iso-C14:0 CoA  (cytosol)

284. fatty-acid--CoA ligase (anteiso-C15:0), EC 6.2.1.3
   ATP + CoA + H+ + fa4 -> PPi + AMP + Anteiso-C15:0 CoA  (cytosol)

285. fatty-acid--CoA ligase (Iso-C15:0), EC 6.2.1.3
   ATP + CoA + H+ + fa3 -> PPi + AMP + Iso-C15:0 CoA  (cytosol)

286. fatty-acid--CoA ligase (Iso-C16:0), EC 6.2.1.3
   ATP + CoA + H+ + fa6 -> PPi + AMP + Iso-C16:0 CoA  (cytosol)

287. fatty-acid--CoA ligase (anteiso-C17:0), EC 6.2.1.3
   ATP + CoA + H+ + fa12 -> PPi + AMP + Anteiso-C17:0 CoA  (cytosol)

288. fatty-acid--CoA ligase (Iso-C17:0), EC 6.2.1.3
   ATP + CoA + H+ + fa11 -> PPi + AMP + Iso-C17:0 CoA  (cytosol)

289. S-Adenosyl-L-methionine:tRNA (guanine-N1-)-methyltransferase, EC 2.1.1.31
   S-Adenosyl-L-methionine + tRNA guanine -> S-Adenosyl-homocysteine + H+ + tRNA containing N1-methylguanine  (cytosol)

290. S-Adenosyl-L-methionine:tRNA (guanine-N7-)-methyltransferase, EC 2.1.1.33
   S-Adenosyl-L-methionine + tRNA guanine -> S-Adenosyl-homocysteine + tRNA containing N7-methylguanine  (cytosol)

291. ferrochelatase
   Fe2+ + Protoporphyrin <-> Heme + 2 H+  (cytosol)

292. adenine phosphoribosyltransferase, EC 2.4.2.7
   PPi + AICAR <-> PRPP + C04051  (cytosol)

293. 3-Hydroxybutyryl-CoA-hydratase
   H2O + Crotonyl-CoA <-> 3-Hydroxybutyryl-CoA  (cytosol)

294. 3-Hydroxybutyryl-CoA-reductase
   NAD + 3-Hydroxybutyryl-CoA <-> NADH + H+ + Acetoacetyl-CoA  (cytosol)

295. proline oxidase, EC 1.5.1.2
   L-Proline + Ubiquinone-8 -> H+ + 1-Pyrroline-5-carboxylate + Ubiquinol-8  (cytosol)

296. Spermidine dehydrogenase
   4-Aminobutanal + 1,3-Propanediamine + FADH2 -> H2O + FAD + Spermidine  (cytosol)

297. Peptidoglycan subunit synthesis
   2 Undecaprenyl-diphospho-N-acetylmuramoyl--N-acetylglucosamine-L-ala-D-glu-meso-2-6-diaminopimeloyl-D-ala-D-ala -> 2 H+ + 2 Bactoprenyl diphosphate + two linked disacharide pentapeptide murein units (uncrosslinked, middle of chain)  (cytosol)

298. [enzyme]-S-sulfanylcysteine:tRNA-uridine sulfurtransferase(ATP-hydrolysing), EC 2.8.1.4
   ATP + tRNA uridine + C15812 <-> PPi + AMP + C15811 + tRNA containing s2U  (cytosol)

299. ATP:[protein]-L-tyrosine O-phosphotransferase (receptor-type), EC 2.7.10.1, 2.7.10.2, 2.7.12.1, 2.7.12.2
   ATP + Protein tyrosine -> ADP + Protein tyrosine phosphate  (cytosol)

300. Protein-tyrosine-phosphate phosphohydrolase, EC 3.1.3.48
   H2O + Protein tyrosine phosphate -> Phosphate + H+ + Protein tyrosine  (cytosol)

301. Alditol:NAD+ 1-oxidoreductase, EC 1.1.1.21
   NADH + H+ + Aldose -> NAD + Alditol  (cytosol)

302. Alditol:NADP+ 1-oxidoreductase, EC 1.1.1.21
   NADP + Alditol <-> NADPH + H+ + Aldose  (cytosol)

303. flavodoxin reductase (NADPH), EC 1.18.1.2
   NADPH + H+ + flavodoxin (oxidized) <-> NADP + flavodoxin (reduced)  (cytosol)

304. ribonucleoside-triphosphate reductase (ATP) (flavodoxin)
   ATP + flavodoxin (reduced) <-> H2O + dATP + flavodoxin (oxidized)  (cytosol)

305. ribonucleoside-triphosphate reductase (CTP) (flavodoxin)
   CTP + flavodoxin (reduced) <-> H2O + dCTP + flavodoxin (oxidized)  (cytosol)